Pathway: Folate transport and metabolism - Chelonia mydas (green sea turtle)
KEGG pathway cmy04981
Organism: Chelonia mydas (green sea turtle) (Eukaryotes > Animals > Reptiles > Testudines)
Projected from a reference pathway through KEGG orthologs, so not all of it need apply to this organism.
Class: Organismal Systems > Digestive system

## Genes
  DHFR (102941125): dihydrofolate reductase isoform X4 [K00287; EC 1.5.1.3]
  MTHFD1 (102943369): C-1-tetrahydrofolate synthase, cytoplasmic isoform X2 [K00288; EC 1.5.1.5, 3.5.4.9, 6.3.4.3]
  102947612: betaine--homocysteine S-methyltransferase 1 [K00544; EC 2.1.1.5]
  MTR (102931264): methionine synthase isoform X1 [K00548; EC 2.1.1.13]
  TYMS (102937970): thymidylate synthase [K00560; EC 2.1.1.45]
  SHMT1 (102942517): serine hydroxymethyltransferase, cytosolic [K00600; EC 2.1.2.1]
  SHMT2 (114021057): serine hydroxymethyltransferase, mitochondrial [K00600; EC 2.1.2.1]
  FPGS (102943924): folylpolyglutamate synthase, mitochondrial isoform X1 [K01930; EC 6.3.2.17]
  MTHFS (102944544): 5-formyltetrahydrofolate cyclo-ligase [K01934; EC 6.3.3.2]
  SLCO1B3 (102937920): solute carrier organic anion transporter family member 1B3 [K05043]
  102937562: multidrug resistance-associated protein 1 isoform X2 [K05665; EC 7.6.2.3]
  ABCC2 (102947303): ATP-binding cassette sub-family C member 2 isoform X1 [K05666]
  ABCC3 (102947457): ATP-binding cassette sub-family C member 3 isoform X1 [K05667]
  ABCC5 (102935264): multidrug resistance-associated protein 5 isoform X1 [K05668]
  ABCC4 (102934942): ATP-binding cassette sub-family C member 4 isoform X1 [K05673]
  102935257: broad substrate specificity ATP-binding cassette transporter ABCG2-like [K05681]
  102935479: broad substrate specificity ATP-binding cassette transporter ABCG2 isoform X1 [K05681]
  102936912: broad substrate specificity ATP-binding cassette transporter ABCG2 [K05681]
  102940584: broad substrate specificity ATP-binding cassette transporter ABCG2 [K05681]
  102936539: solute carrier family 22 member 6-B-like [K08203]
  102938287: solute carrier family 22 member 6-A-like [K08203]
  102938505: solute carrier family 22 member 6-A isoform X1 [K08203]
  102938721: solute carrier family 22 member 6-A-like [K08203]
  102938940: solute carrier family 22 member 6-B [K08203]
  102939168: solute carrier family 22 member 6-A [K08203]
  102929386: folate receptor gamma isoform X3 [K13649]
  102934511: riboflavin-binding protein [K13649]
  RTBDN (102936645): retbindin isoform X1 [K13649]
  119567468: folate receptor gamma-like isoform X1 [K13649]
  SLCO2B1 (102946955): solute carrier organic anion transporter family member 2B1 isoform X1 [K14352]
  102934118: putative N-acetylated-alpha-linked acidic dipeptidase [K14592; EC 3.4.17.21]
  SLC19A1 (102942766): reduced folate transporter [K14609]
  SLC46A1 (102943040): proton-coupled folate transporter isoform X1 [K14613]
  MTHFR (102945698): methylenetetrahydrofolate reductase isoform X3 [K25004; EC 1.5.1.53]
